A KEGG organism pathway
Organism: Leptosomus discolor (cuckoo roller) (Eukaryotes > Animals > Birds > other Telluraves)
Derived from the reference map by orthology, which does not show that the pathway is active here.

[Interactions and regulation (reference wiring, genes placed by orthology)]
CLDN12 group (CLDN12, CLDN2, CLDN11, CLDN16, CLDN20, CLDN18, CLDN19, CLDN24, CLDN10, CLDN34, CLDN14, CLDN1, CLDN23, CLDN3, 104341178 [CLDN], 104344196 [CLDN], 104345717 [CLDN], 104349478 [CLDN], 104349480 [CLDN], 104353612 [CLDN]) binds CLDN12 group.
NECTIN3 binds NECTIN1.
CD80 activates CD28, CTLA4 and CD274.
CD86 activates CD28 and CTLA4.
ICOSLG activates ICOS, CD28 and CTLA4.
VSIR activates IGSF11.
CD274 activates CD80.
JAM2 binds JAM2 and JAM3.
JAM3 binds JAM2 and JAM3.
CDH5 binds CDH5.
JAM3 binds ITGB2.
CDH2 activates CDH2.
NCAM1 binds NCAM1.
NEGR1 binds NEGR1.
NFASC binds CNTN1.
CNTN2 binds CNTN2.
NECTIN1 activates NECTIN1.
104354370 [MHC2] activates CD4.
CD274 activates PDCD1.
CD40 binds CD40LG.
PECAM1 binds PECAM1.
XG/CD99 binds XG/CD99.
JAM2 binds the complex of ITGB1 + ITGA4.
LRRC4C activates NTNG1.
LRRC4 activates NTNG2.
CDH2 binds CDH2.
PDCD1LG2 activates PDCD1.
CD40LG activates CD40.
CD28 activates CD80.
JAM3 binds ITGB2.
SELP binds SELPLG.
SELPLG activates SELP and SELE.
NRXN1 activates NLGN1/NLGN3.
PTPRD binds SLITRK3.
PECAM1 activates PECAM1.
CNTN1 activates NRCAM.
NCAM1 activates NCAM1.
CADM3 binds CADM3.
NFASC binds CNTN1.
CNTN2 binds CNTN2.
CNTN2 binds CNTN2.
CDH4 activates CDH4.

[Genes]
CLDN12 (104339691): claudin-12 [K06087]
CLDN2 (104340218): claudin-2 [K06087]
PTPRC (104340364): receptor-type tyrosine-protein phosphatase C [K06478; EC 3.1.3.48]
LRRC4 (104340605): leucine-rich repeat-containing protein 4 [K16351]
ITGA6 (104340783): integrin alpha-6 [K06485]
XG (104340964): glycoprotein Xg [K06520]
104341178: claudin-16-like [K06087]
ITGB1 (104341283): integrin beta-1 [K05719]
SLITRK1 (104341349): SLIT and NTRK-like protein 1 [K25832]
PECAM1 (104341469): platelet endothelial cell adhesion molecule [K06471]
CLDN11 (104341536): claudin-11 [K06087]
SDC1 (104341672): syndecan-1 [K06257]
SDC4 (104341782): syndecan-4 [K16338]
CD99 (104342217): CD99 antigen-like [K06520]
NECTIN3 (104342509): nectin-3 [K06592]
ICOSLG (104342615): ICOS ligand-like [K06710]
CLDN16 (104342979): claudin-16 [K06087]
CD8A (104343019): T-cell surface glycoprotein CD8 alpha chain [K06458]
CLDN20 (104343462): claudin-20 [K06087]
JAM2 (104343643): junctional adhesion molecule B [K06735]
PTPRF (104343785): receptor-type tyrosine-protein phosphatase F [K05695; EC 3.1.3.48]
ITGAV (104343952): integrin alpha-V [K06487]
CD8B (104344037): T-cell surface glycoprotein CD8 beta chain [K06459]
ITGB8 (104344106): integrin beta-8 [K06591]
ALCAM (104344127): CD166 antigen [K06547]
CXADR (104344168): coxsackievirus and adenovirus receptor [K06788]
104344196: claudin-19-like [K06087]
CD80 (104344373): T-lymphocyte activation antigen CD80-like [K05412]
SLITRK6 (104344455): SLIT and NTRK-like protein 6 [K25837]
CNTN2 (104344476): contactin-2 [K06760]
CLDN18 (104344527): claudin-18 isoform X1 [K06087]
NRCAM (104344782): neuronal cell adhesion molecule isoform X1 [K06756]
CLDN19 (104344892): claudin-19-like [K06087]
SDC2 (104344962): syndecan-2 [K16336]
CDH2 (104345155): cadherin-2 [K06736]
ITGA8 (104345292): integrin alpha-8 [K06584]
CLDN24 (104345558): putative claudin-24 [K06087]
SELPLG (104345622): P-selectin glycoprotein ligand 1 [K06544]
104345717: claudin-4-like [K06087]
NRXN1 (104346236): neurexin-1 [K07377]
LRRC4C (104346254): leucine-rich repeat-containing protein 4C [K07523]
CD4 (104346293): T-cell surface glycoprotein CD4-like [K06454]
ITGA9 (104346480): integrin alpha-9-like [K06585]
CLDN10 (104346510): claudin-10 [K06087]
SELE (104346513): E-selectin-like [K06494]
CD2 (104346566): T-cell surface antigen CD2 [K06449]
CLDN34 (104346667): claudin-3 [K06087]
CD276 (104347017): LOW QUALITY PROTEIN: CD276 antigen [K06746]
NTNG1 (104347401): netrin-G1 [K07522]
CLDN14 (104347576): claudin-14 [K06087]
VTCN1 (104347671): V-set domain-containing T-cell activation inhibitor 1 [K06747]
SLITRK2 (104348441): SLIT and NTRK-like protein 2 [K25833]
CDH5 (104348664): cadherin-5 [K06533]
PDCD1 (104348826): programmed cell death protein 1 [K06744]
VSIR (104348954): platelet receptor Gi24 [K23268]
SELP (104349075): P-selectin [K06496]
104349478: claudin-8-like [K06087]
104349480: claudin-8-like [K06087]
SLITRK5 (104349559): SLIT and NTRK-like protein 5 [K25836]
SDC3 (104349604): syndecan-3 [K16337]
CD274 (104349610): programmed cell death 1 ligand 1 [K06745]
PDCD1LG2 (104349617): programmed cell death 1 ligand 2 [K06708]
PTPRD (104350110): receptor-type tyrosine-protein phosphatase delta [K06777; EC 3.1.3.48]
CTLA4 (104350267): cytotoxic T-lymphocyte protein 4 [K06538]
SLITRK4 (104350486): SLIT and NTRK-like protein 4 [K25835]
CNTN1 (104350575): LOW QUALITY PROTEIN: contactin-1 [K06759]
CLDN1 (104350599): claudin-1-like [K06087]
CD86 (104350746): T-lymphocyte activation antigen CD86-like [K05413]
NEO1 (104350981): neogenin [K06766]
NEGR1 (104350997): neuronal growth regulator 1 [K06775]
NLGN1 (104351146): neuroligin-1 [K07378]
JAM3 (104351380): junctional adhesion molecule C [K06785]
NFASC (104351648): neurofascin isoform X1 [K06757]
SLITRK3 (104351676): SLIT and NTRK-like protein 3 [K25834]
IGSF11 (104351967): immunoglobulin superfamily member 11-like [K06791]
CLDN23 (104352050): claudin-23 [K06087]
CD40LG (104352123): CD40 ligand [K03161]
CDH4 (104352292): cadherin-4 [K06797]
NECTIN1 (104352483): nectin-1 [K06081]
ITGB2 (104352765): integrin beta-2 [K06464]
CD34 (104352817): hematopoietic progenitor cell antigen CD34 [K06474]
ITGA4 (104353089): integrin alpha-4 [K06483]
ICOS (104353218): inducible T-cell costimulator-like [K06713]
NCAM1 (104353396): neural cell adhesion molecule 1 [K06491]
104353522: versican core protein-like [K06793]
CD40 (104353525): tumor necrosis factor receptor superfamily member 5-like [K03160]
104353612: claudin-4-like [K06087]
CLDN3 (104353617): claudin-3-like [K06087]
CADM3 (104354337): cell adhesion molecule 3 [K06780]
104354370: HLA class II histocompatibility antigen, DR alpha chain-like [K06752]
NTNG2 (104354415): netrin-G2 [K16359]
NLGN3 (104354686): neuroligin-3 [K07378]
CD28 (104354911): T-cell-specific surface glycoprotein CD28 [K06470]

The pathway described above: Cell adhesion molecules - Leptosomus discolor (cuckoo roller)
KEGG pathway ldi04514
Class: Environmental Information Processing > Signaling molecules and interaction

Cell adhesion molecules (CAMs) are (glyco)proteins expressed on the cell surface and play a critical role in a wide array of biologic processes that include hemostasis, the immune response, inflammation, embryogenesis, and development of neuronal tissue. There are four main groups: the integrin family, the immunoglobulin superfamily, selectins, and cadherins. Membrane proteins that mediate immune cell–cell interactions fall into different categories, namely those involved in antigen recognition, costimulation and cellular adhesion. Furthermore cell-cell adhesions are important for brain morphology and highly coordinated brain functions such as memory and learning. During early development of the nervous system, neurons elongate their axons towards their targets and establish and maintain synapses through formation of cell-cell adhesions. Cell-cell adhesions also underpin axon-axon contacts and link neurons with supporting schwann cells and oligodendrocytes.

[Related pathways]
Adherens junction; Tight junction
